Organism: Brasilonema sennae CENA114. Proteins placed by automatic annotation (unreviewed entries).

Sub-pathway: L-valine from pyruvate
Step 1 of 4: acetolactate synthase (EC 2.2.1.6). Genes: DP114_04430 (A0A856MA67), ilvB (DP114_21555, A0A856MG13)
  2 pyruvate + H(+) = (2S)-2-acetolactate + CO2 [RHEA:25249]
Step 2 of 4: ketol-acid reductoisomerase (NADP(+)) (EC 1.1.1.86); ketol-acid reductoisomerase [NAD(P)(+)] (EC 1.1.1.383). Genes: ilvC (DP114_25790, A0A856MJZ3)
  (2R)-2,3-dihydroxy-3-methylbutanoate + NADP(+) = (2S)-2-acetolactate + NADPH + H(+) [RHEA:22068]
  (2R,3R)-2,3-dihydroxy-3-methylpentanoate + NADP(+) = (S)-2-ethyl-2-hydroxy-3-oxobutanoate + NADPH + H(+) [RHEA:13493]
Step 3 of 4: dihydroxy-acid dehydratase (EC 4.2.1.9). Genes: ilvD (DP114_11425, A0A856MQ10)
  (2R,3R)-2,3-dihydroxy-3-methylpentanoate = (S)-3-methyl-2-oxopentanoate + H2O [RHEA:27694]
  (2R)-2,3-dihydroxy-3-methylbutanoate = 3-methyl-2-oxobutanoate + H2O [RHEA:24809]

Not placed at a step:
Other members. Genes: DP114_13870 (A0A856MCC8)

Pathway: L-valine biosynthesis (amino-acid biosynthesis) in Brasilonema sennae CENA114.
